A KEGG organism pathway
Organism: Mandrillus leucophaeus (drill) (Eukaryotes > Animals > Mammals > Primates)
The steps and any description are KEGG's general ones. This genome's genes are matched to them by orthology.

## Interactions and regulation (reference wiring, genes placed by orthology)
* Key: -> activation, -| inhibition, => induced expression, =| repressed expression, --- binding, -+- dissociation, ..> indirect effect, -/- lost interaction, ... state change.
* Cholic acid/Chenodeoxycholate/Taurocholate --- NR1H4
* NR1H4 --- RXRA
* NR1H4 => NR0B2; ABCB11; ABCC2
* NR0B2 =| CYP7A1; SLCO1A2 group (SLCO1A2, SLCO1B3, SLCO1B7, SLCO1B1); SLC10A1
* NR1H4 => ABCB4; the complex of SLC51A + SLC51B
* SCTR -> 105548339 [GNAS]/105548340 [GNAS]
* 105548339 [GNAS]/105548340 [GNAS] -> ADCY2 group (ADCY2, ADCY3, ADCY4, ADCY5, ADCY6, ADCY7, ADCY8, ADCY9, 105541972 [ADCY1])
* ADCY2 group -> 3',5'-Cyclic AMP
* 3',5'-Cyclic AMP -> PRKACG/PRKACB/PRKACA
* PRKACG/PRKACB/PRKACA -> CFTR

## Genes
* HMGCR (105551327): hydroxymethylglutaryl-CoA reductase (NADPH) [K00021; EC 1.1.1.34]
* CYP7A1 (105541241): cholesterol 7-alpha-monooxygenase [K00489; EC 1.14.14.23]
* BAAT (105546769): bile acid-CoA:amino acid N-acyltransferase [K00659; EC 2.3.1.65, 3.1.2.27, 3.1.2.2]
* 105546778: bile acid-CoA:amino acid N-acyltransferase [K00659; EC 2.3.1.65, 3.1.2.27, 3.1.2.2]
* 105528584: glucuronosyltransferase [K00699; EC 2.4.1.17]
* 105530348: glucuronosyltransferase [K00699; EC 2.4.1.17]
* 105530351: glucuronosyltransferase [K00699; EC 2.4.1.17]
* 105530352: glucuronosyltransferase [K00699; EC 2.4.1.17]
* UGT2A3 (105530354): UDP-glucuronosyltransferase 2A3 [K00699; EC 2.4.1.17]
* 105530355: glucuronosyltransferase [K00699; EC 2.4.1.17]
* 105530356: glucuronosyltransferase [K00699; EC 2.4.1.17]
* 105533285: glucuronosyltransferase [K00699; EC 2.4.1.17]
* 105533286: glucuronosyltransferase [K00699; EC 2.4.1.17]
* 105539813: glucuronosyltransferase [K00699; EC 2.4.1.17]
* 105539817: glucuronosyltransferase [K00699; EC 2.4.1.17]
* 105539862: glucuronosyltransferase [K00699; EC 2.4.1.17]
* 105541223: glucuronosyltransferase [K00699; EC 2.4.1.17]
* EPHX1 (105552348): epoxide hydrolase 1 [K01253; EC 3.3.2.9]
* FXYD2 (105528204): sodium/potassium-transporting ATPase subunit gamma isoform X1 [K01538]
* ATP1A4 (105532275): sodium/potassium-transporting ATPase subunit alpha-4 [K01539; EC 7.2.2.13]
* ATP1A2 (105532277): sodium/potassium-transporting ATPase subunit alpha-2 isoform X1 [K01539; EC 7.2.2.13]
* ATP1A3 (105542535): LOW QUALITY PROTEIN: sodium/potassium-transporting ATPase subunit alpha-3 [K01539; EC 7.2.2.13]
* ATP1A1 (105554375): sodium/potassium-transporting ATPase subunit alpha-1 isoform X1 [K01539; EC 7.2.2.13]
* ATP1B4 (105537539): protein ATP1B4 isoform X1 [K01540]
* ATP1B1 (105539598): sodium/potassium-transporting ATPase subunit beta-1 isoform X1 [K01540]
* ATP1B2 (105549867): sodium/potassium-transporting ATPase subunit beta-2 [K01540]
* ATP1B3 (105555629): sodium/potassium-transporting ATPase subunit beta-3 [K01540]
* SLCO1A2 (105531535): solute carrier organic anion transporter family, member 1A [K03460]
* PRKACG (105532068): cAMP-dependent protein kinase catalytic subunit gamma [K04345; EC 2.7.11.11]
* PRKACB (105538055): cAMP-dependent protein kinase catalytic subunit beta isoform X1 [K04345; EC 2.7.11.11]
* PRKACA (105540992): cAMP-dependent protein kinase catalytic subunit alpha isoform X1 [K04345; EC 2.7.11.11]
* SCTR (105542075): secretin receptor [K04588]
* 105548339: guanine nucleotide-binding protein G(s) subunit alpha isoforms XLas isoform X1 [K04632]
* 105548340: neuroendocrine secretory protein 55 [K04632]
* KCNN2 (105532893): potassium intermediate/small conductance calcium-activated channel subfamily N member 2 [K04943]
* CFTR (105533272): cystic fibrosis transmembrane conductance regulator [K05031; EC 5.6.1.6]
* SLCO1B3 (105531531): solute carrier organic anion transporter family, member 1B [K05043]
* SLCO1B7 (105531532): solute carrier organic anion transporter family, member 1B [K05043]
* SLCO1B1 (105531533): solute carrier organic anion transporter family, member 1B [K05043]
* ABCB1 (105550949): multidrug resistance protein 1 [K05658; EC 7.6.2.2]
* ABCB4 (105550951): ATP-binding cassette, subfamily B (MDR/TAP), member 4 [K05659; EC 7.6.2.2]
* ABCB11 (105545300): bile salt export pump [K05664]
* ABCC2 (105537740): ATP-binding cassette, subfamily C (CFTR/MRP), member 2 [K05666]
* ABCC3 (105553250): ATP-binding cassette, subfamily C (CFTR/MRP), member 3 [K05667]
* ABCC4 (105551428): ATP-binding cassette, subfamily C (CFTR/MRP), member 4 [K05673]
* ABCG2 (105547226): ATP-binding cassette sub-family G member 2 [K05681]
* ABCG5 (105538355): ATP-binding cassette sub-family G member 5 [K05683]
* ABCG8 (105538356): ATP-binding cassette sub-family G member 8 [K05684]
* SLC9A1 (105540915): solute carrier family 9 (sodium/hydrogen exchanger), member 1 [K05742]
* SLC2A1 (105555046): solute carrier family 2, facilitated glucose transporter member 1 [K07299]
* 105541972: uncharacterized protein LOC105541972 [K08041; EC 4.6.1.1]
* ADCY2 (105535662): adenylate cyclase type 2 [K08042; EC 4.6.1.1]
* ADCY3 (105534027): adenylate cyclase type 3 [K08043; EC 4.6.1.1]
* ADCY4 (105532738): adenylate cyclase type 4 [K08044; EC 4.6.1.1]
* ADCY5 (105533183): adenylate cyclase type 5 [K08045; EC 4.6.1.1]
* ADCY6 (105544918): adenylate cyclase type 6 isoform X1 [K08046; EC 4.6.1.1]
* ADCY7 (105545643): adenylate cyclase type 7 [K08047; EC 4.6.1.1]
* ADCY8 (105530895): adenylate cyclase type 8 isoform X1 [K08048; EC 4.6.1.1]
* ADCY9 (105541508): adenylate cyclase type 9 [K08049; EC 4.6.1.1]
* SLC22A1 (105536530): MFS transporter, OCT family, solute carrier family 22 (organic cation transporter), member 1 [K08198]
* SLC22A7 (105544332): MFS transporter, OCT family, solute carrier family 22 (organic anion transporter), member 7 [K08204]
* SLC22A8 (105549067): MFS transporter, OCT family, solute carrier family 22 (organic anion transporter), member 8 [K08205]
* RXRA (105547812): retinoic acid receptor RXR-alpha isoform X1 [K08524]
* NR1H4 (105529480): farnesoid X receptor [K08537]
* NR0B2 (105540909): nuclear receptor subfamily 0 group B member 2 [K08563]
* SLC27A5 (105531198): bile acyl-CoA synthetase isoform X1 [K08748; EC 6.2.1.7]
* AQP1 (105533690): aquaporin-1 isoform X1 [K09864]
* AQP4 (105545217): aquaporin-4 [K09866]
* AQP8 (105545154): aquaporin-8 [K09869]
* AQP9 (105541901): aquaporin-9 [K09877]
* SULT2A1 (105531904): bile salt sulfotransferase [K11822; EC 2.8.2.14]
* SLC9A3 (105532416): solute carrier family 9 (sodium/hydrogen exchanger), member 3 [K12040]
* LDLR (105549976): low-density lipoprotein receptor isoform X1 [K12473]
* SLC4A4 (105552462): solute carrier family 4 (sodium bicarbonate cotransporter), member 4 [K13575]
* SLC4A2 (105542704): solute carrier family 4 (anion exchanger), member 2 [K13855]
* SLC4A5 (105540185): electrogenic sodium bicarbonate cotransporter 4 [K13857]
* SCARB1 (105545832): scavenger receptor class B member 1 [K13885]
* SLC5A1 (105538950): sodium/glucose cotransporter 1 isoform X1 [K14158]
* SLC10A1 (105554428): solute carrier family 10 (sodium/bile acid cotransporter), member 1 [K14341]
* SLC10A2 (105537583): solute carrier family 10 (sodium/bile acid cotransporter), member 2 [K14342]
* NCEH1 (105530890): neutral cholesterol ester hydrolase 1 isoform X1 [K14349; EC 3.1.1.-]
* SLC51A (105538766): organic solute transporter subunit alpha [K14360]
* SLC51B (105530530): organic solute transporter subunit beta [K14361]
* CYP3A4 (105543708): cytochrome P450 family 3 subfamily A4 [K17689; EC 1.14.13.32, 1.14.14.55, 1.14.14.56, 1.14.14.57, 1.14.14.73, 1.14.14.-]

Name of this pathway: Bile secretion - Mandrillus leucophaeus (drill)
KEGG pathway mleu04976
Class: Organismal Systems > Digestive system
